Nitrate reduction (denitrification) in Stappia indica

Class: Nitrogen metabolism. Proteins placed by automatic annotation (unreviewed entries).

Sub-pathway: dinitrogen from nitrate
Step 2 of 4: nitrite reductase (NO-forming) (EC 1.7.2.1). Genes: SAMN05421512_11425 (A0A285TQA2)
  nitric oxide + Fe(III)-[cytochrome c] + H2O = Fe(II)-[cytochrome c] + nitrite + 2 H(+) [RHEA:15233]
Step 4 of 4: nitrous-oxide reductase (EC 1.7.2.4). Genes: nosZ (SAMN05421512_105301, A0A285SH06)
  N2 + 2 Fe(III)-[cytochrome c] + H2O = nitrous oxide + 2 Fe(II)-[cytochrome c] + 2 H(+) [RHEA:43108]
